Organism: Ottowia oryzae KADR8-3, genome GCF_003008535.1 (Betaproteobacteria); 8 of 10 orthologous groups of one pathway present.

- ThrA, Homoserine dehydrogenase (COG0460; EC 1.1.1.3): C6570_RS08545 (WP_106702826.1, 441 aa), C6570_RS12985 (WP_106703595.1, 455 aa)
- MetC, Cystathionine gamma-synthase (COG0626; EC 2.5.1.48): C6570_RS15950 (WP_106704091.1, 405 aa), C6570_RS16310 (WP_106704152.1, 412 aa)
- MET2, Homoserine O-acetyltransferase (COG2021; EC 2.3.1.31): C6570_RS04400 (WP_106702137.1, 417 aa)
- MET17, O-acetylhomoserine sulfhydrylase (COG2873; EC 2.5.1.49): C6570_RS06040 (WP_106702414.1, 442 aa), C6570_RS11345 (WP_106703307.1, 432 aa), C6570_RS15175 (WP_106703962.1, 436 aa)
- MetE, Methionine synthase II (cobalamin-independent) (COG0620; EC 2.1.1.14): C6570_RS06385 (WP_106702472.1, 503 aa), C6570_RS10035 (WP_106703076.1, 769 aa)
- MetH1, Methionine synthase I (cobalamin-dependent), methyltransferase domain (COG0646; EC 2.1.1.13): C6570_RS03930 (WP_106702055.1, 348 aa)
- MetH2, Methionine synthase I, cobalamin-binding domain (COG1410; EC 2.1.1.13): C6570_RS02875 (WP_245896405.1, 924 aa)
- MetK, S-adenosylmethionine synthetase (COG0192; EC 2.5.1.6): C6570_RS17020 (WP_106704780.1, 393 aa)
Not found in this genome: MetA (COG1897), MetK2 (COG1812)

Pathway or system: Methionine biosynthesis.
